Glycosphingolipid biosynthesis - ganglio series - Dictyostelium purpureum (cellular slime mold)
KEGG pathway dpp00604
Organism: Dictyostelium purpureum (cellular slime mold) (Eukaryotes > Protists > Amoebozoa > Dictyostelia)
Derived from the reference map by orthology, which does not show that the pathway is active here.
Class: Metabolism > Glycan biosynthesis and metabolism

Reactions:
- GM1 => GM2. GM1 + H2O <=> GM2 + D-Galactose (R06010, EC 3.2.1.23). Catalysed by beta-galactosidase: DICPUDRAFT_157172.
- GM2 => GM3. GM2 + H2O <=> GM3 + N-Acetyl-D-galactosamine (R06004, EC 3.2.1.52). Catalysed by hexosaminidase: DICPUDRAFT_30528, DICPUDRAFT_83242, DICPUDRAFT_93851.

Other genes on the map:
- DICPUDRAFT_54139: hypothetical protein [K03372; EC 2.3.1.-]
